A KEGG organism pathway
Organism: Algirhabdus cladophorae (Prokaryotes > Bacteria > Alphaproteobacteria > Algirhabdus)
Projected from a reference pathway through KEGG orthologs, so not all of it need apply to this organism.
Only part of this genome's gene assignments is listed here.

Reaction sequence 1 (genes listed for only part of it)
Step 1: L-Tyrosine => 3-(4-Hydroxyphenyl)pyruvate. Reaction R00734 or R00729.
Step 2: 3-(4-Hydroxyphenyl)pyruvate => Homogentisate. Reaction R02521.
Step 3: Homogentisate => 4-Maleylacetoacetate. Homogentisate + Oxygen <=> 4-Maleylacetoacetate (R02519, EC 1.13.11.5). Catalysed by homogentisate 1,2-dioxygenase: hmgA (ACIRQ6_02440), hmgA (ACIRQ6_14570).
Step 4: 4-Maleylacetoacetate <=> 4-Fumarylacetoacetate (R03181, EC 5.2.1.2). Catalysed by maleylacetoacetate isomerase: maiA (ACIRQ6_02445).
Step 5: 4-Fumarylacetoacetate => Acetoacetate + Fumarate. Acetoacetate + Fumarate <=> 4-Fumarylacetoacetate + H2O (R01364, EC 3.7.1.2). Catalysed by fumarylacetoacetase: fahA (ACIRQ6_02450), fahA (ACIRQ6_14565).

Further reactions
* 2-Hydroxy-5-carboxymethylmuconate semialdehyde <=> 5-Carboxymethyl-2-hydroxymuconate. 2-Hydroxy-5-carboxymethylmuconate semialdehyde + NAD+ + H2O <=> 5-Carboxymethyl-2-hydroxymuconate + NADH + H+ (R04418, EC 1.2.1.60). Catalysed by 5-carboxymethyl-2-hydroxymuconic-semialdehyde dehydrogenase: hpaE (ACIRQ6_10735).
* 5-Carboxymethyl-2-hydroxymuconate <=> 5-Carboxy-2-oxohept-3-enedioate (R04379, EC 5.3.3.10). Catalysed by 5-carboxymethyl-2-hydroxymuconate isomerase: ACIRQ6_01170.
* 2-Hydroxyhepta-2,4-dienedioate => 2,4-Dihydroxyhept-2-enedioate. 2-Hydroxyhepta-2,4-dienedioate + H2O <=> 2,4-Dihydroxyhept-2-enedioate (R06897, EC 4.2.1.-). Catalysed by 2-oxo-hept-3-ene-1,7-dioate hydratase: hpaH (ACIRQ6_10715).
* 2-Oxohept-3-enedioate => 2,4-Dihydroxyhept-2-enedioate. 2-Oxohept-3-enedioate + H2O <=> 2,4-Dihydroxyhept-2-enedioate (R04132, EC 4.2.1.-). Catalysed by 2-oxo-hept-3-ene-1,7-dioate hydratase: hpaH.

Name of this pathway: Tyrosine metabolism - Algirhabdus cladophorae
KEGG pathway acld00350
Class: Metabolism > Amino acid metabolism
